Organism: Rhizobium album. Proteins placed by automatic annotation (unreviewed entries).

Sub-pathway: L-glutamate 5-semialdehyde from L-glutamate
Step 1 of 2: glutamate 5-kinase (EC 2.7.2.11). Genes: proB (DEM27_29335, A0A2U2DHA2)
  L-glutamate + ATP = L-glutamyl 5-phosphate + ADP [RHEA:14877]
Step 2 of 2: glutamate-5-semialdehyde dehydrogenase (EC 1.2.1.41). Genes: proA (DEM27_29340, A0A2U2DHH0)
  L-glutamate 5-semialdehyde + phosphate + NADP(+) = L-glutamyl 5-phosphate + NADPH + H(+) [RHEA:19541]

Sub-pathway: L-proline from L-glutamate 5-semialdehyde
Step 1 of 1: pyrroline-5-carboxylate reductase (EC 1.5.1.2). Genes: proC (DEM27_29910, A0A2U2DH56)
  L-proline + NAD(+) = (S)-1-pyrroline-5-carboxylate + NADH + 2 H(+) [RHEA:14105]
  L-proline + NADP(+) = (S)-1-pyrroline-5-carboxylate + NADPH + 2 H(+) [RHEA:14109]
Step 1 of 1: pyrroline-5-carboxylate reductase (EC 1.5.1.2). Genes: proC (DEM27_30440, A0A2U2DGQ1), proC (DEM27_19260, A0A2U2DMX2)
  L-proline + NADP(+) = (S)-1-pyrroline-5-carboxylate + NADPH + 2 H(+) [RHEA:14109]
  L-proline + NAD(+) = (S)-1-pyrroline-5-carboxylate + NADH + 2 H(+) [RHEA:14105]

Pathway: L-proline biosynthesis (amino-acid biosynthesis) in Rhizobium album.
